One subsystem of Path2Models BMID000000142002, a genome-scale metabolic model of Staphylococcus carnosus (strain TM300): 1 reaction and 1 gene.
The model assigns no subsystems; reactions are grouped by the KEGG pathway of their KEGG reaction, so a group may be only a fragment of its pathway. Arrows are two-way because the pipeline did not curate directions.

1. R03966, EC 5.3.2.-, 5.3.2.6
   (3E)-2-oxohex-3-enedioate <-> (3E)-2-oxohex-3-enedioate  (intracellular)
   Genes: Sca_1007

Subsystem: Dioxin degradation